Myo-inositol biosynthesis in Amazona guildingii

Class: Polyol metabolism. Proteins placed by automatic annotation (unreviewed entries).

Sub-pathway: myo-inositol from D-glucose 6-phosphate
Step 2 of 2: inositol-phosphate phosphatase (EC 3.1.3.25). Genes: Impa2 (AMAGUI_R02594, A0A7L0MD12)
  a myo-inositol phosphate + H2O = myo-inositol + phosphate [RHEA:24056]

Not placed at a step:
Other members. Genes: Impa1 (AMAGUI_R09439, A0A7L0MMI7)
